Organism: Rattus norvegicus (translated from human by orthology)

Regulation collected from pathway and interaction resources:
1. Signalling regulators without a cited paper, each acts on [this gene product]: Trim24 [PhosphoPoint]
2. Binding partners, no direction known: Ccdc90b [HPRD, SPIKE; PMID 16169070]; Col4a5 [HPRD, SPIKE; PMID 16169070]; Eef1a1 [HPRD, SPIKE; PMID 16169070]; Eef1a1l1 [HPRD, SPIKE; PMID 16169070]; Eef1a1l2 [HPRD, SPIKE; PMID 16169070]; Lrif1 [HPRD, SPIKE; PMID 16169070]; Setdb1 [HPRD, SPIKE; PMID 16169070]; Tle1 [HPRD, SPIKE; PMID 16169070]; Ube2d1 [HINT, IntAct, SPIKE; PMID 33961781, 19549727]; Ube2d2 [HINT, IntAct, Lit-BM-17, SPIKE; PMID 29643511, 33961781, 19549727, 26186194]; Ube2d3 [HINT, SPIKE; PMID 33961781, 19549727]; Utp14a [HPRD, SPIKE; PMID 16169070]

Target: Rnf10
Identifier: Q5XI59
Protein name: E3 ubiquitin-protein ligase RNF10